MapMan bin: Carbohydrate metabolism > starch metabolism > biosynthesis
Species: Medicago truncatula
Database: MapMan bin assignment (PLAZA 5.0)
Identifier: 3.2.2
Parent bin: Carbohydrate metabolism > starch metabolism
Child terms with annotated genes: Carbohydrate metabolism > starch metabolism > biosynthesis > plastidial phosphoglucose isomerase (1); Carbohydrate metabolism > starch metabolism > biosynthesis > plastidial phosphoglucomutase (1); Carbohydrate metabolism > starch metabolism > biosynthesis > ADP-glucose pyrophosphorylase (7); Carbohydrate metabolism > starch metabolism > biosynthesis > starch synthase activities (9); Carbohydrate metabolism > starch metabolism > biosynthesis > starch branching enzyme (3); Carbohydrate metabolism > starch metabolism > biosynthesis > ISA1-ISA2 isoamylase-type starch debranching complex (2)

Carbohydrate metabolism > starch metabolism > biosynthesis > plastidial phosphoglucose isomerase (1):
- Medtr5g065880

Carbohydrate metabolism > starch metabolism > biosynthesis > plastidial phosphoglucomutase (1):
Medtr1g102010

Carbohydrate metabolism > starch metabolism > biosynthesis > ADP-glucose pyrophosphorylase (7):
Medtr3g082150 Medtr3g112070 Medtr3g116860 Medtr4g070430 Medtr4g131760 Medtr5g097010 Medtr7g111020

Carbohydrate metabolism > starch metabolism > biosynthesis > starch synthase activities (9):
- Medtr1g078000
- Medtr2g023320
- Medtr3g065930
- Medtr3g091570
- Medtr4g094595
- Medtr5g030600
- Medtr5g430710
- Medtr6g012380
- Medtr8g024340

Carbohydrate metabolism > starch metabolism > biosynthesis > starch branching enzyme (3):
Medtr3g053220 Medtr3g115340 Medtr7g104080

Carbohydrate metabolism > starch metabolism > biosynthesis > ISA1-ISA2 isoamylase-type starch debranching complex (2):
- Medtr7g094560
- Medtr8g101490
